EMBL GEMs Corynebacterium stationis 622 DSM 20302: Polyprenyl Metabolism
Organism: Corynebacterium stationis 622 DSM 20302
4 reactions and 1 gene.
The model file names no subsystems; reactions are grouped by the subsystem or pathway that their identifiers have in BiGG, VMH, KEGG or MetaCyc, so a group may be only a fragment of its pathway.

- Farnesyl diphosphate + 7 Isopentenyl diphosphate → 7 Diphosphate + (E,E,E,E,E,E,E,Z,Z) Decaprenyl diphosphate in the cytosol. DCPDPS, no gene assigned.
- Isopentenyl diphosphate + (E,E,E,E,E,E,E,Z,Z) Decaprenyl diphosphate → Diphosphate + Undecaprenyl diphosphate in the cytosol. UDPDPS2, encoded by CSTAT_RS04045.
- Farnesyl diphosphate + 7 Isopentenyl diphosphate → 7 Diphosphate + All trans Decaprenyl diphosphate in the cytosol. Decaprenyl synthase (EC 2.5.1.91), no gene assigned.
- Isopentenyl diphosphate + All trans Decaprenyl diphosphate → Diphosphate + Undecaprenyl diphosphate in the cytosol. Undecaprenyl-diphosphate synthase, encoded by CSTAT_RS04045.